One subsystem of AGORA2 Muricomes intestini DSM 29489, a genome-scale metabolic model of Muricomes intestini DSM 29489, version 2.01: 7 reactions and 5 genes.
Reactions are grouped by the subsystem they have in other AGORA2 strains.

1. acyl-carrier protein synthase, EC 2.7.8.7
   apoprotein + CoA -> acyl carrier protein + H+ + adenosine 3,5-bismonophosphate(4-)  (cytoplasm)

2. 2 dehydropantoate 2 reductase, EC 1.1.1.169
   2-Dehydropantoate + H+ + NADPH <-> NADP+ + (R)-Pantoate  (cytoplasm)
   Genes: Muricomes_intestini_DSM_29489__.RAST.CDS.1366 or Muricomes_intestini_DSM_29489__.RAST.CDS.2302

3. Pantothenate Kinase, EC 2.7.1.33
   ATP + (R)-Pantothenate -> D-4-Phosphopantothenate + ADP + H+  (cytoplasm)
   Genes: Muricomes_intestini_DSM_29489__.RAST.CDS.1813

4. Phosphopantothenate-Cysteine Ligase, EC 6.3.2.-, 6.3.2.5
   D-4-Phosphopantothenate + ATP + L-cysteine -> N-((R)-4-Phosphopantothenoyl)-L-cysteine + AMP + H+ + Diphosphate  (cytoplasm)

5. Phosphopantothenoylcysteine Decarboxylase, EC 4.1.1.36
   N-((R)-4-Phosphopantothenoyl)-L-cysteine + H+ -> CO2 + Pantetheine 4-phosphate  (cytoplasm)

6. Phosphopantetheine Adenylyltransferase (Ec 2.7.7.3)
   ATP + H+ + Pantetheine 4-phosphate -> Dephospho-CoA + Diphosphate  (cytoplasm)
   Genes: Muricomes_intestini_DSM_29489__.RAST.CDS.1635

7. Dephospho Coenzyme A Kinase, EC 2.7.1.24
   ATP + Dephospho-CoA -> ADP + CoA + H+  (cytoplasm)
   Genes: Muricomes_intestini_DSM_29489__.RAST.CDS.1435

Subsystem: CoA synthesis